# Fusarium oxysporum f. sp. radicis-lycopersici 26381 (CL57) (Fusoxrad1)

Carbohydrate-active enzymes of this genome, by CAZy family (JGI protein ids).
Taxonomy ID: 1089448
Lineage: cellular organisms; Eukaryota; Opisthokonta; Fungi; Dikarya; Ascomycota; saccharomyceta; Pezizomycotina; leotiomyceta; sordariomyceta; Sordariomycetes; Hypocreomycetidae; Hypocreales; Nectriaceae; Fusarium; Fusarium oxysporum species complex; Fusarium oxysporum; Fusarium oxysporum f. sp. radicis-lycopersici
PMID: 29898984
Glycoside Hydrolases (GH) in 456 proteins; GlycosylTransferases (GT) in 194 proteins; Polysaccharide Lyases (PL) in 30 proteins; Carbohydrate Esterases (CE) in 42 proteins; Auxiliary Activitys (AA) in 105 proteins; Carbohydrate-Binding Modules (CBM) in 104 proteins

GH1
  7319
  804
  20245
  4101
  13127
  8298
GH2
  2461
  23614
  15071
  59
  78
  9404
  5097
  23615
  7168
  5567
  5273
  19186
GH3
  7073
  19732
  9332
  15416
  9725
  5248
  21983
  21964
  2627
  21963
  8089
  3942
  422
  23926
  9721
  7314
  5222
  129
  6441
  4858
  12435
  8525
  12898
  12891
  9820
  12892
  17476
  15707
  9724
  5597
  2634
  12581
  7349
  9722
  8833
  424
  9723
  8486
  12436
  12441
  5518
  8937
  7072
  9331
  423
  8526
  20235
GH5
  57
  13155
  19879
  19640
  4180
  24186
  4988
  18094
  19426
  23002
  24185
  5848
  19880
  6356
  20276
  8598
  2464
  19996
  12964
  9604
  15009
  5640
GH5+CBM1
  20418
GH7
  12865
  5835
GH7+CBM1
  22920
  22919
  22918
  22917
GH10
  19794
  8410
  20525
  20518
GH10+CBM1
  13676
GH11
  20881
  5500
  2983
GH12
  12057
  12358
  19002
  12056
  20501
  8225
  9420
GH13
  22298
  5383
  8583
  12529
  13487
  5384
  8582
  19237
  22299
  23680
  19122
  17489
GH13+GH133
  11242
GH15
  22571
  22572
  22570
  11870
GH15+CBM20
  19835
  18181
GH16
  20444
  19636
  19221
  1179
  5340
  11961
  15476
  11118
  1180
  18528
  10074
  17291
  5341
  12205
  8271
  18526
  18529
  19500
  1181
  14913
  545
  8651
  12479
  1178
  1235
  4777
  12206
  15659
  12239
  24595
  10207
  12589
  8668
  11956
  12608
  21698
  18527
  20445
GH17
  17822
  20991
  10209
  20990
  10741
  9248
  22268
GH18
  18803
  8923
  12080
  6756
  7454
  22562
  21597
  2335
  4995
  16030
  7873
  17019
  11849
  22563
  6757
GH18+CBM18
  15614
GH20
  22210
  7435
  13185
  22209
  12911
  22211
GH24
  19240
  8530
GH27
  3408
  12980
  3409
  3410
GH27+CBM35
  8349
GH27+CBMnc
  20267
GH28
  13351
  195
  12394
  4975
  19549
  20325
  13352
  20324
  2431
  12029
  19601
  5174
GH29
  2688
  20111
GH30
  19495
  19414
GH31
  21982
  9081
  12998
  5960
  2514
  10174
  20753
  19428
  18798
GH32
  21947
  17422
  8426
  12256
  5145
  16112
  17425
  3423
  16116
GH32+CBM38
  17426
GH33
  3686
GH35
  20508
  13069
  17400
  5258
  8369
  15685
  12910
GH36
  6568
  3693
  6570
  3953
  6571
  6569
  9478
GH37
  14670
  24140
  14671
  14672
GH38
  1095
GH39
  20948
  3591
  4937
  20751
GH43
  8177
  3364
  1981
  13065
  10996
  4953
  12359
  10995
  7988
  58
  15723
  19678
  20810
  15722
  13415
  8178
  20812
  10994
  15034
  13060
  21086
  17401
  15724
  19496
GH43+CBM35
  19044
  19815
GH43+CBM6
  4814
GH43+CBM91
  5179
  13068
  5511
  12900
  13061
  12912
  7315
  4813
  5223
  12985
  7422
  7313
  12899
  213
  2907
  8414
  13804
GH43+CBMnc
  20717
GH45+CBM1
  15478
  15477
GH47
  22832
  17440
  14576
  22831
  18124
  4070
  18125
  17402
  6864
  9703
  6996
  3148
GH49
  2508
GH51
  205
  19456
  2421
GH53
  7387
GH54+CBM42
  8606
GH55
  457
  456
  10359
GH62
  2519
GH63
  18287
  18288
GH64
  15568
  12475
  3842
  24594
GH65+CBMnc
  19569
GH67
  5494
  19416
  13416
GH71
  8908
  9498
  9499
GH71+CBM24+CBM24
  20752
GH71+CBM24+CBM24+CBM24
  19420
GH72
  14279
  18686
GH72+CBM43
  3343
GH74
  20328
GH75
  5847
  16885
GH76
  7921
  16291
  7923
  5356
  13711
  11133
  7922
  10733
  13712
  1522
  21686
GH78
  22707
  17475
  2631
  8483
  8417
  4850
  4845
  13062
  8153
  3774
  13215
  13390
  13615
  8152
  20779
  13221
  20323
  8301
  12909
GH79
  17428
  13004
  8154
GH81
  5986
  5985
  5984
GH88
  12984
  4788
  21331
GH93
  20799
  7997
  8888
  8367
GH95
  13125
  12406
GH105
  12580
  20936
  4820
GH114
  14693
  20272
  4641
GH115
  8455
  23692
  9249
  23691
GH125
  21934
  16844
  5802
  16843
GH127
  20953
  4606
GH128
  16864
  3609
  6448
GH128+GTnc
  19499
  19498
GH132
  4643
  11670
GH134
  15697
  15696
GH139
  12296
GH142
  20512
GH146
  7958
GH152
  21654
GH154
  18301
  21329
  4787
  18302
GH162
  20250
GH172
  16118
GHnc
  14258
  20291
  2632
  6471
  9397
  21181
  8172
  7198
  14257
  14259
GT1
  5227
  9520
  2844
  4846
  9105
  16656
  4334
  6714
  21057
  12437
  20158
  5607
  23583
  9394
  24358
  13027
  14515
  20527
  21056
  2845
  14516
  21058
  4139
  7506
GT2
  11471
  13823
  13824
  76
  3772
  6939
  13822
  3016
  13821
  3013
  14208
  22234
  17249
  321
  14207
  17248
  13825
  17017
  3044
  12059
  3012
  15138
  8819
  14206
  4964
  5572
  22231
  11962
  9381
  3015
  15858
  22232
  15139
  22233
  12058
  19634
GT3
  1076
  1075
GT4
  19560
  16440
  16436
  4154
  7615
  16438
  19561
  7614
  19564
  6776
  19121
  16439
  19563
  19562
  16881
  5551
  12530
  16441
  16437
GT8
  13894
  8461
  7456
  2167
  8462
  3161
  7433
  2606
  3160
  5088
GT15
  10837
  2133
  11309
  14969
GT17
  23902
  24137
GT20
  18659
  17787
  11818
  11816
  18660
  18657
  18658
  17789
  18661
  17788
  11817
GT21
  18826
GT22
  24300
  24304
  24299
  22303
  1299
  1300
  24303
  1301
  11405
  24301
  11406
  24302
GT24
  17817
GT31
  11799
  12013
  12012
GT32
  21192
  15023
  10325
  8625
  8442
  16255
GT33
  10704
GT34
  16547
  16546
  1234
  1233
  1232
GT35
  10668
  10667
GT39
  4326
  21105
  22846
  22847
GT41
  3107
  3108
GT48
  17827
GT50
  10250
GT57
  24161
  15342
GT58
  11317
GT59
  11298
  11300
GT62
  14254
  1146
  16809
  1147
  16810
  14255
  1145
GT64
  13273
  16554
GT66
  23219
GT69
  22850
  20542
  22848
  22849
  21292
  17203
GT71
  8785
  9742
  12854
GT76
  10128
GT90
  7412
  5679
  4544
  14020
  9294
  829
  5680
  4545
GTnc
  14527
  19775
  20878
  7497
  21699
  20443
  5462
  23334
  7498
  224
  18853
  10232
PL1
  17405
  9603
  9175
  189
  4202
  20251
  9421
  10072
  12338
  16498
  10206
PL1+CBM1
  20152
PL3
  5357
  17406
  12800
  9671
  15591
  20434
PL4
  18532
  22785
  18531
  20358
PL9
  12729
  19826
PL11
  13005
PL26
  7995
PL42
  20107
  20108
  12339
CE1
  7382
  19537
CE1+CBM1
  19442
CE2
  2837
CE4
  23149
  15862
  69
  24051
  17445
CE4+CBM18+CBM18
  15861
CE5
  13331
  13455
  7101
  9053
  19525
  8006
  4266
  7100
  17155
  13410
  15487
  20327
  19206
CE8
  5173
  2397
  8839
CE8+CE8+CE8+CE8
  16492
CE9
  21966
  21965
  21967
CE12
  20091
  9244
  9310
  9676
CE16
  5506
  19994
  15610
CEnc
  19450
AA1
  3538
  9178
  8639
  20012
  24711
  9179
  20279
  7787
  18358
  2515
  7790
  10712
  5741
  10182
  7789
  5742
  20331
  6413
  7788
  12226
  3537
  9529
  13696
  19717
AA2
  15213
  19993
  22277
  15214
AA3
  20747
  16021
  8219
  18786
  5323
  9061
  12628
  21955
  8759
  13316
  5484
  13315
  20191
  24084
  16376
  24083
  23585
  12994
  16014
  12297
  12298
  12412
  9029
  10895
  2393
  2581
  5322
  20352
  12823
  12689
AA4
  3805
  20326
  16001
  9346
AA5
  20446
  23638
AA6
  4559
AA7
  16452
  7339
  21341
AA8
  3564
AA8+AA3
  5314
  9677
AA8+AA3+CBM1
  20741
AA9
  19557
  10946
  2936
  10947
  5491
  5433
  17359
  9648
  19793
  15165
  2793
  18545
AA9+CBM1
  8590
  17751
AA9+CBM18
  11478
AA11
  15536
  18586
  8690
  6820
AA12
  10106
  19174
  20494
  20495
AA13
  3610
AA14
  17270
AA16
  262
  263
CBM1
  19467
  13511
CBM1+GH10
  20020
CBM1+GH5
  8638
CBM1+GH6
  5495
CBM1+PL3
  14431
CBM13
  17471
CBM18+CBM18+CBM18
  2541
  9258
CBM18+CBM18+CBM18+CBM18
  12870
CBM18+CBM18+CBM18+GH18
  9531
CBM18+CE4+CBM18+CBM18
  15859
  322
  17016
  19005
CBM18+GH16
  14912
CBM18+GH18
  3508
  2542
  16031
CBM21
  238
  236
  240
  242
  239
  241
  237
CBM32+AA5
  7269
  8938
  5095
CBM38
  17421
CBM38+GH32
  16113
CBM48
  2183
  14685
  14686
  14687
CBM48+GH13
  16724
  16723
CBM50
  8990
  12110
  20309
  3072
CBM50+CBM50
  9784
  17515
  11850
CBM50+CBM50+CBM18+GH18
  2479
CBM50+CBM50+CBM50
  9758
CBM50+CBM50+CBM50+CBM50
  11852
CBM50+CBM50+GH55
  9530
CBM63
  17198
  7488
  7489
  7490
  215
  7487
CBM92
  9079
CBMnc
  2182